Organism: Aethionema arabicum
Source: PlantRegMap
Method: promoter motif matches that lie in conserved elements or pass the FunTFBS conservation filter

Targets with a functional binding site (FunTFBS) (155):
AA102G00003, AA102G00004, AA102G00129, AA102G00183, AA102G00287, AA109G00019, AA10G00016, AA10G00047, AA10G00153, AA10G00406, AA10G00440, AA112G00007, AA114G00009, AA118G00054, AA123G00066, AA127G00014, AA12G00012, AA12G00162, AA13G00019, AA14G00010, AA14G00073, AA15G00099, AA178G00002, AA181G00001, AA184G00004,
AA18G00199, AA198G00018, AA198G00024, AA19G00068, AA19G00216, AA19G00275, AA19G00317, AA19G00489, AA1G00061, AA204G00002, AA21G00205, AA21G00284, AA26G00104, AA26G00139, AA26G00584, AA26G00744, AA26G00761, AA26G00769, AA29G00164, AA29G00165, AA29G00245, AA30G00004, AA30G00033, AA30G00065, AA30G00096,
AA30G00146, AA30G00319, AA30G00330, AA31G00094, AA31G00163, AA31G00165, AA31G00231, AA31G00282, AA31G00352, AA31G00551, AA31G00603, AA31G00792, AA32G00097, AA32G00133, AA32G00187, AA32G00279, AA32G00485, AA32G01147, AA32G01181, AA32G01182, AA33G00034, AA33G00038, AA33G00311, AA35G00076, AA37G00089,
AA38G00039, AA398G00001, AA39G00009, AA39G00058, AA39G00072, AA39G00087, AA39G00326, AA39G00633, AA39G00634, AA39G00657, AA39G00714, AA3G00085, AA40G00224, AA40G00292, AA40G00451, AA40G00494, AA40G00624, AA40G00652, AA44G00263, AA44G00337, AA44G00418, AA44G00578, AA46G00118, AA46G00122, AA46G00134,
AA46G00189, AA49G00048, AA4G00077, AA4G00078, AA53G00349, AA53G00449, AA53G00572, AA53G00622, AA53G00728, AA53G00729, AA53G00827, AA53G00900, AA53G01423, AA54G00194, AA54G00342, AA54G00419, AA55G00067, AA57G00111, AA5G00092, AA5G00143, AA5G00197, AA60G00050, AA60G00051, AA60G00193, AA60G00196,
AA61G00186, AA61G00187, AA61G00263, AA61G00498, AA61G00609, AA61G00610, AA65G00191, AA65G00253, AA69G00027, AA6G00030, AA6G00165, AA6G00320, AA72G00003, AA79G00026, AA83G00015, AA85G00012, AA87G00229, AA87G00238, AA87G00392, AA88G00007, AA8G00208, AA8G00266, AA92G00007, AA93G00044, AA93G00114,
AA93G00199, AA96G00010, AA97G00038, AA97G00039, AA9G00195

Targets with a motif in a conserved element (855):
AA61G00067, AA53G00451, AA8G00257, AA65G00193, AA8G00054, AA9G00010, AA2G00111, AA6G00270, AA40G00270, AA29G00195, AA32G00236, AA31G00098, AA81G00064, AA53G00874, AA29G00204, AA10G00380, AA21G00146, AA53G01361, AA31G00346, AA89G00032, AA32G00545, AA40G00597, AA96G00113, AA31G00627, AA29G00236,
AA32G00022, AA31G00403, AA40G00206, AA29G00170, AA27G00217, AA53G00855, AA34G00038, AA53G00235, AA44G00444, AA26G00386, AA32G00376, AA10G00337, AA32G01003, AA26G00535, AA8G00013, AA139G00015, AA5G00240, AA4G00158, AA123G00049, AA31G00740, AA10G00291, AA157G00001, AA40G00216, AA91G00011, AA57G00243,
AA29G00216, AA21G00249, AA29G00108, AA45G00033, AA21G00042, AA31G00106, AA32G00414, AA31G00048, AA53G00450, AA93G00097, AA31G00041, AA57G00250, AA26G00604, AA13G00091, AA2G00035, AA32G00904, AA31G00463, AA21G00482, AA5G00192, AA26G00229, AA93G00028, AA8G00241, AA46G00207, AA385G00002, AA40G00116,
AA41G00023, AA53G00877, AA3G00163, AA100G00006, AA21G00296, AA21G00478, AA123G00079, AA10G00232, AA118G00043, AA44G00661, AA20G00125, AA102G00028, AA26G00122, AA44G00608, AA13G00124, AA53G01304, AA31G00354, AA131G00052, AA39G00329, AA31G00615, AA26G00199, AA40G00126, AA5G00051, AA7G00122, AA40G00477,
AA9G00166, AA26G00426, AA63G00003, AA283G00004, AA380G00001, AA13G00068, AA20G00123, AA4G00322, AA60G00185, AA31G00638, AA28G00001, AA39G00251, AA18G00195, AA946G00002, AA31G00429, AA38G00096, AA53G01336, AA61G00456, AA135G00012, AA20G00072, AA15G00279, AA19G00165, AA6G00255, AA32G00835, AA61G00599,
AA11G00050, AA46G00056, AA29G00106, AA69G00018, AA31G00421, AA39G00221, AA32G00257, AA39G00795, AA31G00233, AA40G00262, AA32G00594, AA57G00434, AA32G00520, AA25G00138, AA21G00239, AA61G00227, AA31G00431, AA44G00477, AA40G00073, AA44G00553, AA19G00293, AA21G00475, AA61G00109, AA3G00060, AA43G00001,
AA14G00027, AA40G00486, AA5G00116, AA57G00432, AA19G00235, AA53G01349, AA26G00352, AA20G00092, AA131G00050, AA26G00262, AA159G00004, AA25G00119, AA53G01323, AA5G00078, AA279G00002, AA93G00072, AA2G00215, AA53G01038, AA29G00042, AA100G00008, AA136G00010, AA18G00187, AA13G00135, AA10G00329, AA15G00140,
AA36G00024, AA21G00317, AA198G00004, AA30G00187, AA3G00039, AA55G00035, AA39G00574, AA49G00010, AA53G00434, AA25G00043, AA65G00093, AA40G00197, AA53G01029, AA21G00057, AA44G00275, AA53G00657, AA32G01123, AA23G00098, AA10G00253, AA32G00553, AA26G00716, AA53G00066, AA32G00266, AA57G00056, AA30G00192,
AA57G00026, AA53G01286, AA30G00275, AA65G00371, AA87G00168, AA33G00226, AA40G00475, AA31G00398, AA26G00150, AA57G00025, AA21G00102, AA46G00166, AA87G00091, AA40G00101, AA39G00787, AA2G00218, AA30G00076, AA9G00061, AA53G00618, AA31G00353, AA8G00088, AA6G00348, AA26G00394, AA10G00055, AA60G00248,
AA3G00284, AA5G00239, AA60G00148, AA18G00229, AA32G00836, AA7G00089, AA1G00110, AA23G00016, AA11G00021, AA44G00727, AA5G00237, AA20G00121, AA65G00051, AA89G00007, AA64G00019, AA60G00287, AA23G00034, AA53G00734, AA31G00801, AA9G00162, AA53G01327, AA64G00020, AA32G00647, AA31G00506, AA10G00208,
AA39G00325, AA27G00013, AA39G00669, AA53G00443, AA67G00004, AA679G00001, AA31G00101, AA19G00085, AA54G00303, AA20G00124, AA30G00072, AA26G00803, AA32G01077, AA4G00269, AA64G00001, AA53G00062, AA4G00263, AA65G00296, AA39G00350, AA13G00055, AA53G01108, AA67G00035, AA30G00123, AA57G00195, AA190G00008,
AA61G00490, AA54G00355, AA216G00006, AA19G00457, AA32G00451, AA12G00075, AA32G00814, AA44G00025, AA31G00341, AA8G00288, AA33G00137, AA57G00047, AA81G00016, AA26G00566, AA33G00131, AA40G00366, AA96G00032, AA20G00103, AA40G00036, AA32G00816, AA8G00038, AA53G00417, AA198G00006, AA26G00125, AA19G00033,
AA25G00143, AA60G00175, AA53G00773, AA19G00236, AA32G00305, AA9G00064, AA12G00011, AA3G00017, AA1035G00001, AA31G00781, AA38G00029, AA53G00757, AA176G00005, AA26G00771, AA53G00218, AA93G00235, AA16G00084, AA6G00052, AA61G00001, AA39G00573, AA39G00792, AA44G00488, AA31G00816, AA10G00112, AA19G00328,
AA31G00281, AA21G00465, AA32G00537, AA32G00530, AA25G00146, AA251G00002, AA65G00146, AA40G00251, AA88G00017, AA19G00313, AA32G01004, AA61G00248, AA32G01230, AA15G00135, AA97G00027, AA53G01060, AA39G00695, AA26G00285, AA33G00267, AA32G00256, AA40G00438, AA13G00073, AA44G00625, AA24G00028, AA102G00121,
AA123G00061, AA5G00238, AA27G00207, AA40G00647, AA4G00143, AA53G01299, AA39G00235, AA40G00517, AA3G00234, AA32G00521, AA26G00593, AA32G00959, AA31G00407, AA53G01373, AA529G00004, AA318G00007, AA53G00043, AA16G00085, AA78G00028, AA40G00044, AA44G00175, AA4G00156, AA53G00442, AA44G00182, AA53G00439,
AA54G00347, AA29G00084, AA123G00077, AA21G00471, AA63G00029, AA4G00252, AA57G00251, AA53G01107, AA56G00034, AA40G00659, AA30G00269, AA1G00114, AA118G00074, AA14G00012, AA4G00163, AA31G00302, AA53G00625, AA31G00183, AA32G00975, AA20G00127, AA53G01403, AA21G00454, AA321G00003, AA102G00119, AA65G00325,
AA12G00001, AA32G00316, AA81G00031, AA10G00025, AA30G00130, AA30G00128, AA32G00373, AA35G00005, AA2G00066, AA46G00193, AA39G00816, AA54G00224, AA32G00818, AA53G00208, AA119G00002, AA30G00016, AA54G00106, AA32G00936, AA6G00129, AA18G00122, AA53G00876, AA123G00053, AA57G00248, AA40G00129, AA7G00150,
AA53G00418, AA31G00755, AA29G00028, AA31G00305, AA53G00624, AA31G00473, AA19G00116, AA18G00010, AA83G00008, AA11G00031, AA35G00048, AA53G00060, AA87G00393, AA15G00268, AA124G00017, AA53G00560, AA61G00403, AA39G00098, AA5G00243, AA32G00929, AA43G00080, AA8G00315, AA32G00447, AA35G00060, AA53G00775,
AA53G00005, AA25G00005, AA44G00435, AA21G00562, AA53G00695, AA89G00059, AA31G00358, AA14G00018, AA81G00051, AA39G00174, AA44G00451, AA39G00420, AA10G00231, AA57G00131, AA53G00065, AA198G00003, AA21G00280, AA39G00184, AA32G00123, AA26G00789, AA36G00063, AA32G01149, AA65G00100, AA5G00058, AA14G00007,
AA87G00187, AA94G00008, AA21G00290, AA26G00227, AA29G00102, AA65G00183, AA19G00274, AA53G00059, AA109G00007, AA46G00130, AA26G00517, AA53G00873, AA93G00205, AA57G00351, AA8G00317, AA44G00415, AA31G00456, AA53G00739, AA370G00002, AA26G00233, AA57G00130, AA10G00154, AA57G00029, AA26G00576, AA10G00284,
AA4G00245, AA32G01017, AA57G00244, AA8G00365, AA31G00608, AA54G00406, AA74G00002, AA32G00815, AA40G00257, AA32G00942, AA60G00060, AA87G00009, AA7G00102, AA10G00290, AA18G00069, AA40G00029, AA31G00287, AA214G00009, AA75G00048, AA32G00076, AA61G00429, AA32G00101, AA5G00156, AA39G00435, AA57G00193,
AA16G00004, AA53G01335, AA182G00001, AA40G00271, AA40G00070, AA5G00145, AA26G00805, AA53G00811, AA31G00436, AA33G00136, AA30G00057, AA15G00173, AA54G00045, AA47G00031, AA40G00482, AA33G00243, AA10G00224, AA39G00147, AA39G00022, AA26G00571, AA39G00257, AA61G00066, AA4G00338, AA60G00206, AA195G00004,
AA8G00192, AA31G00002, AA21G00163, AA32G00801, AA14G00037, AA34G00049, AA60G00202, AA44G00203, AA102G00257, AA46G00051, AA65G00210, AA4G00211, AA11G00091, AA39G00379, AA87G00294, AA39G00549, AA10G00328, AA61G00154, AA65G00006, AA29G00035, AA65G00025, AA31G00645, AA19G00202, AA21G00282, AA31G00861,
AA39G00264, AA4G00066, AA26G00675, AA105G00023, AA123G00158, AA53G00433, AA32G00248, AA10G00470, AA29G00281, AA122G00003, AA5G00039, AA40G00433, AA57G00219, AA11G00098, AA78G00037, AA57G00048, AA39G00295, AA40G00513, AA19G00077, AA139G00016, AA81G00060, AA3G00232, AA39G00393, AA96G00065, AA32G01039,
AA56G00050, AA20G00134, AA25G00108, AA31G00796, AA44G00188, AA11G00077, AA44G00307, AA55G00006, AA32G01015, AA15G00309, AA30G00095, AA32G00345, AA30G00191, AA172G00004, AA8G00289, AA4G00136, AA39G00658, AA87G00226, AA11G00148, AA21G00383, AA65G00216, AA90G00033, AA12G00028, AA31G00072, AA324G00004,
AA7G00090, AA32G00341, AA73G00017, AA65G00095, AA31G00846, AA123G00005, AA37G00036, AA65G00242, AA20G00105, AA39G00769, AA61G00436, AA53G01037, AA2G00187, AA21G00100, AA40G00055, AA89G00005, AA101G00004, AA26G00605, AA67G00007, AA347G00008, AA44G00329, AA5G00137, AA29G00319, AA625G00002, AA19G00367,
AA53G00064, AA39G00283, AA57G00323, AA32G00526, AA33G00244, AA39G00162, AA31G00097, AA26G00090, AA93G00168, AA44G00136, AA53G00463, AA20G00093, AA32G00078, AA31G00765, AA53G00068, AA32G00405, AA44G00364, AA33G00278, AA55G00047, AA26G00477, AA131G00008, AA102G00062, AA19G00121, AA31G00581, AA23G00103,
AA46G00046, AA10G00339, AA3G00118, AA60G00174, AA7G00079, AA4G00309, AA198G00005, AA44G00676, AA96G00120, AA55G00030, AA97G00025, AA38G00075, AA25G00086, AA102G00071, AA16G00068, AA31G00744, AA41G00005, AA49G00017, AA32G00605, AA326G00006, AA13G00060, AA40G00205, AA87G00033, AA11G00051, AA10G00372,
AA63G00053, AA2G00219, AA61G00130, AA44G00380, AA30G00278, AA273G00001, AA32G00819, AA32G00817, AA19G00229, AA60G00208, AA8G00196, AA9G00128, AA32G00295, AA10G00098, AA61G00595, AA96G00059, AA53G01261, AA44G00174, AA31G00707, AA39G00454, AA102G00046, AA21G00464, AA46G00107, AA369G00004, AA32G00401,
AA39G00071, AA32G00100, AA62G00022, AA39G00713, AA54G00175, AA25G00147, AA814G00001, AA70G00027, AA53G00801, AA12G00181, AA7G00039, AA39G00416, AA26G00427, AA4G00316, AA26G00059, AA26G00788, AA87G00258, AA26G00159, AA9G00063, AA53G00063, AA74G00006, AA60G00043, AA97G00002, AA31G00389, AA32G01114,
AA61G00027, AA123G00016, AA53G00067, AA33G00259, AA29G00086, AA31G00437, AA32G00239, AA54G00417, AA26G00656, AA93G00174, AA32G00358, AA10G00321, AA26G00068, AA20G00122, AA123G00026, AA10G00072, AA32G00879, AA40G00476, AA21G00560, AA38G00095, AA68G00048, AA2G00150, AA35G00049, AA19G00164, AA8G00067,
AA31G00462, AA23G00082, AA53G00686, AA4G00290, AA8G00008, AA30G00129, AA44G00489, AA29G00006, AA22G00076, AA26G00213, AA21G00032, AA26G00128, AA93G00027, AA79G00049, AA4G00043, AA380G00002, AA38G00054, AA33G00128, AA60G00082, AA30G00291, AA1036G00004, AA53G00061, AA53G00006, AA314G00003, AA30G00077,
AA32G01128, AA61G00155, AA53G00735, AA32G01087, AA26G00560, AA111G00002, AA4G00093, AA7G00061, AA39G00070, AA33G00224, AA9G00129, AA65G00282, AA21G00168, AA19G00272, AA5G00124, AA30G00293, AA96G00021, AA57G00129, AA131G00045, AA44G00617, AA170G00002, AA65G00295, AA29G00242, AA52G00028, AA3G00258,
AA53G00630, AA54G00422, AA53G00069, AA37G00143, AA77G00010, AA19G00371, AA32G00991, AA2G00073, AA974G00001, AA196G00001, AA10G00246, AA3G00062, AA26G00664, AA16G00024, AA4G00169, AA26G00511, AA33G00081, AA46G00117, AA26G00052, AA154G00012, AA8G00093, AA53G00605, AA32G00683, AA53G00223, AA1G00039,
AA32G00428, AA3G00285, AA39G00603, AA61G00286, AA52G00007

Regulon: AA54G00084 targets
